# Carbon fixation in photosynthetic organisms - Butyricimonas faecihominis
KEGG pathway bfh00710
Organism: Butyricimonas faecihominis (Prokaryotes > Bacteria > Bacteroidota > Butyricimonas)
Projected from a reference pathway through KEGG orthologs, so not all of it need apply to this organism.
Class: Metabolism > Energy metabolism

CAM (Crassulacean acid metabolism), light (module M00169, complete in this genome):
(1) (S)-Malate <=> Pyruvate + CO2. (S)-Malate + NADP+ <=> Pyruvate + CO2 + NADPH + H+ (R00216, EC 1.1.1.40). Catalysed by malate dehydrogenase (oxaloacetate-decarboxylating)(NADP+): F1611_18525.
(2) Pyruvate => Phosphoenolpyruvate. ATP + Pyruvate + Orthophosphate <=> AMP + Phosphoenolpyruvate + Diphosphate (R00206, EC 2.7.9.1). Catalysed by pyruvate, orthophosphate dikinase: F1611_01375.

Reductive pentose phosphate cycle (Calvin cycle) (module M00165, partly present):
(1) CO2 + D-Ribulose 1,5-bisphosphate => 3-Phospho-D-glycerate. Reaction R00024. No gene is listed for this step.
(2) 3-Phospho-D-glycerate => 3-Phospho-D-glyceroyl phosphate. ATP + 3-Phospho-D-glycerate <=> ADP + 3-Phospho-D-glyceroyl phosphate (R01512, EC 2.7.2.3). Catalysed by phosphoglycerate kinase: F1611_18490.
(3) 3-Phospho-D-glyceroyl phosphate => D-Glyceraldehyde 3-phosphate. D-Glyceraldehyde 3-phosphate + Orthophosphate + NAD+ <=> 3-Phospho-D-glyceroyl phosphate + NADH + H+ (R01061, EC 1.2.1.12). Catalysed by glyceraldehyde 3-phosphate dehydrogenase (phosphorylating): gap (F1611_03760).
(4) D-Glyceraldehyde 3-phosphate <=> Glycerone phosphate (R01015, EC 5.3.1.1). Catalysed by triosephosphate isomerase (TIM): F1611_08315.
(5) D-Glyceraldehyde 3-phosphate + Glycerone phosphate => D-Fructose 1,6-bisphosphate. D-Fructose 1,6-bisphosphate <=> Glycerone phosphate + D-Glyceraldehyde 3-phosphate (R01068, EC 4.1.2.13). Catalysed by fructose-bisphosphate aldolase, class II: F1611_18920; fructose-bisphosphate aldolase, class I: F1611_02415.
(6) D-Fructose 1,6-bisphosphate => D-Fructose 6-phosphate. D-Fructose 1,6-bisphosphate + H2O <=> D-Fructose 6-phosphate + Orthophosphate (R00762, EC 3.1.3.11). Catalysed by fructose-1,6-bisphosphatase I: F1611_14775.
(7) D-Fructose 6-phosphate + D-Glyceraldehyde 3-phosphate <=> D-Erythrose 4-phosphate + D-Xylulose 5-phosphate (R01067, EC 2.2.1.1). Catalysed by transketolase: F1611_06990.
(8) D-Erythrose 4-phosphate + Glycerone phosphate => Sedoheptulose 1,7-bisphosphate. Sedoheptulose 1,7-bisphosphate <=> Glycerone phosphate + D-Erythrose 4-phosphate (R01829, EC 4.1.2.13). Catalysed by fructose-bisphosphate aldolase, class II: F1611_18920; fructose-bisphosphate aldolase, class I: F1611_02415.
(9) From the product of step 7: D-Erythrose 4-phosphate + D-Fructose 6-phosphate => Sedoheptulose 7-phosphate + D-Glyceraldehyde 3-phosphate. Sedoheptulose 7-phosphate + D-Glyceraldehyde 3-phosphate <=> D-Erythrose 4-phosphate + D-Fructose 6-phosphate (R08575, EC 2.2.1.2). Catalysed by transaldolase: fsa (F1611_11515).
(10) From the product of step 8: Sedoheptulose 1,7-bisphosphate => Sedoheptulose 7-phosphate. Reaction R01845. No gene is listed for this step.
(11) Sedoheptulose 7-phosphate + D-Glyceraldehyde 3-phosphate <=> D-Ribose 5-phosphate + D-Xylulose 5-phosphate (R01641, EC 2.2.1.1). Catalysed by transketolase: F1611_06990.
(12) D-Ribose 5-phosphate <=> D-Ribulose 5-phosphate (R01056, EC 5.3.1.6). Catalysed by ribose 5-phosphate isomerase B: rpiB (F1611_18520).
(13) From the product of step 11: D-Xylulose 5-phosphate => D-Ribulose 5-phosphate. D-Ribulose 5-phosphate <=> D-Xylulose 5-phosphate (R01529, EC 5.1.3.1). Catalysed by ribulose-phosphate 3-epimerase: F1611_06900.
(14) D-Ribulose 5-phosphate => D-Ribulose 1,5-bisphosphate. Reaction R01523. No gene is listed for this step.

Further reactions:
* Oxaloacetate => (S)-Malate. (S)-Malate + NAD+ <=> Oxaloacetate + NADH + H+ (R00342, EC 1.1.1.37). Catalysed by malate dehydrogenase: mdh (F1611_00920).
* Oxaloacetate => Phosphoenolpyruvate. ATP + Oxaloacetate <=> ADP + Phosphoenolpyruvate + CO2 (R00341, EC 4.1.1.49). Catalysed by phosphoenolpyruvate carboxykinase (ATP): pckA (F1611_13605).

Modules complete in this genome:
* CAM (Crassulacean acid metabolism), light (M00169)
